Organism: Musca domestica. Proteins placed by automatic annotation (unreviewed entries).

Sub-pathway: L-glutamate 5-semialdehyde from L-glutamate
Step 2 of 2: glutamate-5-semialdehyde dehydrogenase (EC 1.2.1.41); glutamate 5-kinase (EC 2.7.2.11). Genes: T1PC19
  L-glutamate 5-semialdehyde + phosphate + NADP(+) = L-glutamyl 5-phosphate + NADPH + H(+) [RHEA:19541]
  L-glutamate + ATP = L-glutamyl 5-phosphate + ADP [RHEA:14877]

Sub-pathway: L-glutamate 5-semialdehyde from L-ornithine
Step 1 of 1: ornithine aminotransferase (EC 2.6.1.13). Genes: T1PDL2
  a 2-oxocarboxylate + L-ornithine = L-glutamate 5-semialdehyde + an L-alpha-amino acid [RHEA:13877]

Sub-pathway: L-proline from L-glutamate 5-semialdehyde
Step 1 of 1: pyrroline-5-carboxylate reductase (EC 1.5.1.2). Genes: T1PG15, T1PI37
  L-proline + NAD(+) = (S)-1-pyrroline-5-carboxylate + NADH + 2 H(+) [RHEA:14105]
  L-proline + NADP(+) = (S)-1-pyrroline-5-carboxylate + NADPH + 2 H(+) [RHEA:14109]

Pathway: L-proline biosynthesis (amino-acid biosynthesis) in Musca domestica.
